# Cellular respiration > oxidative phosphorylation > NADH dehydrogenase complex > assembly

Organism: Tarenaya hassleriana
Source: MapMan bin assignment (PLAZA 5.0)

Cellular respiration > oxidative phosphorylation > NADH dehydrogenase complex > assembly > assembly factor (CIAF1) (1):
THA.LOC104811442

Identifier: 2.4.1.5
Parent bin: Cellular respiration > oxidative phosphorylation > NADH dehydrogenase complex
Child terms with annotated genes: Cellular respiration > oxidative phosphorylation > NADH dehydrogenase complex > assembly > assembly factor (CIAF1) (1)
